Organism: Lactuca sativa
Source: MapMan bin assignment (PLAZA 5.0)

5'-end capping (7):
Lsat_1_v5_gn_7_110720, Lsat_1_v5_gn_9_4140, Lsat_1_v5_gn_4_146681, Lsat_1_v5_gn_2_108860, Lsat_1_v5_gn_2_102920, Lsat_1_v5_gn_9_94841, Lsat_1_v5_gn_8_99901

Messenger ribonucleoparticle (mRNP) export (34):
Lsat_1_v5_gn_0_16600 Lsat_1_v5_gn_0_32260 Lsat_1_v5_gn_1_118201 Lsat_1_v5_gn_1_21181 Lsat_1_v5_gn_1_26640 Lsat_1_v5_gn_1_27380 Lsat_1_v5_gn_1_52741 Lsat_1_v5_gn_1_71321 Lsat_1_v5_gn_1_93761 Lsat_1_v5_gn_2_110120 Lsat_1_v5_gn_2_117740 Lsat_1_v5_gn_2_69001 Lsat_1_v5_gn_3_102381 Lsat_1_v5_gn_3_64740 Lsat_1_v5_gn_3_86221 Lsat_1_v5_gn_4_26121 Lsat_1_v5_gn_4_74920 Lsat_1_v5_gn_4_89040 Lsat_1_v5_gn_5_127800 Lsat_1_v5_gn_5_143161 Lsat_1_v5_gn_5_159601 Lsat_1_v5_gn_5_30781 Lsat_1_v5_gn_5_53240 Lsat_1_v5_gn_6_13001 Lsat_1_v5_gn_6_31400
Lsat_1_v5_gn_6_69301 Lsat_1_v5_gn_6_83921 Lsat_1_v5_gn_7_37341 Lsat_1_v5_gn_7_45801 Lsat_1_v5_gn_8_34141 Lsat_1_v5_gn_8_68541 Lsat_1_v5_gn_8_77900 Lsat_1_v5_gn_9_20081 Lsat_1_v5_gn_9_66761

Organelle machinery (156):
Lsat_1_v5_gn_0_16540, Lsat_1_v5_gn_0_19560, Lsat_1_v5_gn_0_32461, Lsat_1_v5_gn_0_46020, Lsat_1_v5_gn_0_47341, Lsat_1_v5_gn_1_11261, Lsat_1_v5_gn_1_117501, Lsat_1_v5_gn_1_13321, Lsat_1_v5_gn_1_13420, Lsat_1_v5_gn_1_41920, Lsat_1_v5_gn_1_49160, Lsat_1_v5_gn_1_70420, Lsat_1_v5_gn_1_71561, Lsat_1_v5_gn_1_781, Lsat_1_v5_gn_1_81241, Lsat_1_v5_gn_1_85681, Lsat_1_v5_gn_1_9401, Lsat_1_v5_gn_1_9920, Lsat_1_v5_gn_2_103701, Lsat_1_v5_gn_2_106441, Lsat_1_v5_gn_2_108000, Lsat_1_v5_gn_2_109661, Lsat_1_v5_gn_2_128820, Lsat_1_v5_gn_2_132680, Lsat_1_v5_gn_2_135941,
Lsat_1_v5_gn_2_69440, Lsat_1_v5_gn_2_79400, Lsat_1_v5_gn_2_83701, Lsat_1_v5_gn_2_91041, Lsat_1_v5_gn_2_94460, Lsat_1_v5_gn_2_97721, Lsat_1_v5_gn_3_119881, Lsat_1_v5_gn_3_125561, Lsat_1_v5_gn_3_135080, Lsat_1_v5_gn_3_139581, Lsat_1_v5_gn_3_18460, Lsat_1_v5_gn_3_20980, Lsat_1_v5_gn_3_25521, Lsat_1_v5_gn_3_25780, Lsat_1_v5_gn_3_28500, Lsat_1_v5_gn_3_36220, Lsat_1_v5_gn_3_42540, Lsat_1_v5_gn_3_49280, Lsat_1_v5_gn_3_97861, Lsat_1_v5_gn_4_103720, Lsat_1_v5_gn_4_104040, Lsat_1_v5_gn_4_111061, Lsat_1_v5_gn_4_12640, Lsat_1_v5_gn_4_142580, Lsat_1_v5_gn_4_145700,
Lsat_1_v5_gn_4_154560, Lsat_1_v5_gn_4_161581, Lsat_1_v5_gn_4_20360, Lsat_1_v5_gn_4_28301, Lsat_1_v5_gn_4_29081, Lsat_1_v5_gn_4_38500, Lsat_1_v5_gn_4_41901, Lsat_1_v5_gn_4_46020, Lsat_1_v5_gn_4_48440, Lsat_1_v5_gn_4_51020, Lsat_1_v5_gn_4_58361, Lsat_1_v5_gn_4_63581, Lsat_1_v5_gn_4_70780, Lsat_1_v5_gn_4_94060, Lsat_1_v5_gn_4_98021, Lsat_1_v5_gn_5_101740, Lsat_1_v5_gn_5_101801, Lsat_1_v5_gn_5_105200, Lsat_1_v5_gn_5_105860, Lsat_1_v5_gn_5_113460, Lsat_1_v5_gn_5_123240, Lsat_1_v5_gn_5_127341, Lsat_1_v5_gn_5_128320, Lsat_1_v5_gn_5_134821, Lsat_1_v5_gn_5_135120,
Lsat_1_v5_gn_5_13821, Lsat_1_v5_gn_5_145720, Lsat_1_v5_gn_5_15280, Lsat_1_v5_gn_5_157421, Lsat_1_v5_gn_5_157440, Lsat_1_v5_gn_5_158800, Lsat_1_v5_gn_5_165140, Lsat_1_v5_gn_5_169761, Lsat_1_v5_gn_5_171441, Lsat_1_v5_gn_5_185321, Lsat_1_v5_gn_5_2441, Lsat_1_v5_gn_5_35501, Lsat_1_v5_gn_5_70781, Lsat_1_v5_gn_5_80001, Lsat_1_v5_gn_5_97301, Lsat_1_v5_gn_5_98641, Lsat_1_v5_gn_6_102120, Lsat_1_v5_gn_6_112880, Lsat_1_v5_gn_6_13640, Lsat_1_v5_gn_6_17820, Lsat_1_v5_gn_6_18120, Lsat_1_v5_gn_6_26301, Lsat_1_v5_gn_6_30901, Lsat_1_v5_gn_6_31220, Lsat_1_v5_gn_6_34901,
Lsat_1_v5_gn_6_37520, Lsat_1_v5_gn_6_4121, Lsat_1_v5_gn_6_46361, Lsat_1_v5_gn_6_59181, Lsat_1_v5_gn_6_62361, Lsat_1_v5_gn_6_62401, Lsat_1_v5_gn_6_70580, Lsat_1_v5_gn_6_7781, Lsat_1_v5_gn_6_78141, Lsat_1_v5_gn_6_90800, Lsat_1_v5_gn_6_940, Lsat_1_v5_gn_6_99620, Lsat_1_v5_gn_7_103261, Lsat_1_v5_gn_7_30220, Lsat_1_v5_gn_7_41120, Lsat_1_v5_gn_7_42460, Lsat_1_v5_gn_7_50200, Lsat_1_v5_gn_7_53500, Lsat_1_v5_gn_7_7020, Lsat_1_v5_gn_7_76981, Lsat_1_v5_gn_7_96961, Lsat_1_v5_gn_8_102240, Lsat_1_v5_gn_8_116740, Lsat_1_v5_gn_8_121220, Lsat_1_v5_gn_8_137361,
Lsat_1_v5_gn_8_160241, Lsat_1_v5_gn_8_23841, Lsat_1_v5_gn_8_26180, Lsat_1_v5_gn_8_28640, Lsat_1_v5_gn_8_28800, Lsat_1_v5_gn_8_38000, Lsat_1_v5_gn_8_85360, Lsat_1_v5_gn_8_86560, Lsat_1_v5_gn_8_88401, Lsat_1_v5_gn_8_92140, Lsat_1_v5_gn_9_110101, Lsat_1_v5_gn_9_116720, Lsat_1_v5_gn_9_13021, Lsat_1_v5_gn_9_1861, Lsat_1_v5_gn_9_27361, Lsat_1_v5_gn_9_29760, Lsat_1_v5_gn_9_35100, Lsat_1_v5_gn_9_3701, Lsat_1_v5_gn_9_42380, Lsat_1_v5_gn_9_43180, Lsat_1_v5_gn_9_45140, Lsat_1_v5_gn_9_46301, Lsat_1_v5_gn_9_49841, Lsat_1_v5_gn_9_81640, Lsat_1_v5_gn_9_82641,
Lsat_1_v5_gn_9_82841, Lsat_1_v5_gn_9_84140, Lsat_1_v5_gn_9_86880, Lsat_1_v5_gn_9_88941, Lsat_1_v5_gn_9_93321, Lsat_1_v5_gn_9_98661

Pre-mRNA splicing (177):
Lsat_1_v5_gn_0_10701, Lsat_1_v5_gn_0_14781, Lsat_1_v5_gn_0_41240, Lsat_1_v5_gn_0_46661, Lsat_1_v5_gn_0_9241, Lsat_1_v5_gn_0_9300, Lsat_1_v5_gn_1_105061, Lsat_1_v5_gn_1_10560, Lsat_1_v5_gn_1_110001, Lsat_1_v5_gn_1_117781, Lsat_1_v5_gn_1_120881, Lsat_1_v5_gn_1_120980, Lsat_1_v5_gn_1_125801, Lsat_1_v5_gn_1_127401, Lsat_1_v5_gn_1_15581, Lsat_1_v5_gn_1_34320, Lsat_1_v5_gn_1_36021, Lsat_1_v5_gn_1_37901, Lsat_1_v5_gn_1_39580, Lsat_1_v5_gn_1_48520, Lsat_1_v5_gn_1_50340, Lsat_1_v5_gn_1_52460, Lsat_1_v5_gn_1_54761, Lsat_1_v5_gn_1_581, Lsat_1_v5_gn_1_58760,
Lsat_1_v5_gn_1_71660, Lsat_1_v5_gn_1_74900, Lsat_1_v5_gn_1_75641, Lsat_1_v5_gn_1_80741, Lsat_1_v5_gn_2_104060, Lsat_1_v5_gn_2_104100, Lsat_1_v5_gn_2_109780, Lsat_1_v5_gn_2_111680, Lsat_1_v5_gn_2_112741, Lsat_1_v5_gn_2_112821, Lsat_1_v5_gn_2_115240, Lsat_1_v5_gn_2_119240, Lsat_1_v5_gn_2_128500, Lsat_1_v5_gn_2_17440, Lsat_1_v5_gn_2_21421, Lsat_1_v5_gn_2_22600, Lsat_1_v5_gn_2_28381, Lsat_1_v5_gn_2_4001, Lsat_1_v5_gn_2_53461, Lsat_1_v5_gn_2_76601, Lsat_1_v5_gn_2_85181, Lsat_1_v5_gn_3_114081, Lsat_1_v5_gn_3_114781, Lsat_1_v5_gn_3_117461, Lsat_1_v5_gn_3_119060,
Lsat_1_v5_gn_3_121781, Lsat_1_v5_gn_3_1241, Lsat_1_v5_gn_3_133701, Lsat_1_v5_gn_3_140160, Lsat_1_v5_gn_3_25341, Lsat_1_v5_gn_3_33041, Lsat_1_v5_gn_3_33081, Lsat_1_v5_gn_3_37601, Lsat_1_v5_gn_3_43301, Lsat_1_v5_gn_3_65860, Lsat_1_v5_gn_3_69640, Lsat_1_v5_gn_3_7441, Lsat_1_v5_gn_3_7501, Lsat_1_v5_gn_3_90041, Lsat_1_v5_gn_4_125921, Lsat_1_v5_gn_4_135621, Lsat_1_v5_gn_4_137260, Lsat_1_v5_gn_4_150960, Lsat_1_v5_gn_4_157361, Lsat_1_v5_gn_4_1641, Lsat_1_v5_gn_4_184221, Lsat_1_v5_gn_4_29820, Lsat_1_v5_gn_4_3040, Lsat_1_v5_gn_4_34900, Lsat_1_v5_gn_4_36321,
Lsat_1_v5_gn_4_41600, Lsat_1_v5_gn_4_49140, Lsat_1_v5_gn_4_6320, Lsat_1_v5_gn_4_6981, Lsat_1_v5_gn_4_71281, Lsat_1_v5_gn_4_71761, Lsat_1_v5_gn_4_77101, Lsat_1_v5_gn_4_89040, Lsat_1_v5_gn_4_92601, Lsat_1_v5_gn_4_94421, Lsat_1_v5_gn_5_102820, Lsat_1_v5_gn_5_132420, Lsat_1_v5_gn_5_135881, Lsat_1_v5_gn_5_137520, Lsat_1_v5_gn_5_138760, Lsat_1_v5_gn_5_146660, Lsat_1_v5_gn_5_181380, Lsat_1_v5_gn_5_186120, Lsat_1_v5_gn_5_187481, Lsat_1_v5_gn_5_188760, Lsat_1_v5_gn_5_190620, Lsat_1_v5_gn_5_191120, Lsat_1_v5_gn_5_22540, Lsat_1_v5_gn_5_24320, Lsat_1_v5_gn_5_27580,
Lsat_1_v5_gn_5_30781, Lsat_1_v5_gn_5_59301, Lsat_1_v5_gn_5_62020, Lsat_1_v5_gn_5_77280, Lsat_1_v5_gn_5_9301, Lsat_1_v5_gn_5_94361, Lsat_1_v5_gn_5_97280, Lsat_1_v5_gn_6_103061, Lsat_1_v5_gn_6_106561, Lsat_1_v5_gn_6_108420, Lsat_1_v5_gn_6_111581, Lsat_1_v5_gn_6_11921, Lsat_1_v5_gn_6_37921, Lsat_1_v5_gn_6_42581, Lsat_1_v5_gn_6_54900, Lsat_1_v5_gn_6_55440, Lsat_1_v5_gn_6_59920, Lsat_1_v5_gn_6_63641, Lsat_1_v5_gn_6_65541, Lsat_1_v5_gn_6_69341, Lsat_1_v5_gn_6_80001, Lsat_1_v5_gn_6_94960, Lsat_1_v5_gn_6_98701, Lsat_1_v5_gn_7_116380, Lsat_1_v5_gn_7_13661,
Lsat_1_v5_gn_7_30940, Lsat_1_v5_gn_7_37160, Lsat_1_v5_gn_7_48580, Lsat_1_v5_gn_7_60541, Lsat_1_v5_gn_7_71840, Lsat_1_v5_gn_7_76100, Lsat_1_v5_gn_8_114921, Lsat_1_v5_gn_8_140021, Lsat_1_v5_gn_8_155560, Lsat_1_v5_gn_8_158161, Lsat_1_v5_gn_8_159681, Lsat_1_v5_gn_8_164180, Lsat_1_v5_gn_8_16800, Lsat_1_v5_gn_8_18261, Lsat_1_v5_gn_8_20501, Lsat_1_v5_gn_8_20881, Lsat_1_v5_gn_8_26300, Lsat_1_v5_gn_8_2880, Lsat_1_v5_gn_8_28861, Lsat_1_v5_gn_8_39220, Lsat_1_v5_gn_8_4900, Lsat_1_v5_gn_8_53720, Lsat_1_v5_gn_8_5540, Lsat_1_v5_gn_8_59100, Lsat_1_v5_gn_8_67821,
Lsat_1_v5_gn_8_72320, Lsat_1_v5_gn_8_7601, Lsat_1_v5_gn_8_86680, Lsat_1_v5_gn_8_90161, Lsat_1_v5_gn_8_92021, Lsat_1_v5_gn_8_96740, Lsat_1_v5_gn_8_96801, Lsat_1_v5_gn_9_120260, Lsat_1_v5_gn_9_120400, Lsat_1_v5_gn_9_121820, Lsat_1_v5_gn_9_14560, Lsat_1_v5_gn_9_19781, Lsat_1_v5_gn_9_2021, Lsat_1_v5_gn_9_20741, Lsat_1_v5_gn_9_24861, Lsat_1_v5_gn_9_37500, Lsat_1_v5_gn_9_37520, Lsat_1_v5_gn_9_4121, Lsat_1_v5_gn_9_45861, Lsat_1_v5_gn_9_45920, Lsat_1_v5_gn_9_46040, Lsat_1_v5_gn_9_50101, Lsat_1_v5_gn_9_52040, Lsat_1_v5_gn_9_58300, Lsat_1_v5_gn_9_72680,
Lsat_1_v5_gn_9_83341, Lsat_1_v5_gn_9_90121

3'-end (38):
Lsat_1_v5_gn_1_114420, Lsat_1_v5_gn_1_115021, Lsat_1_v5_gn_1_36841, Lsat_1_v5_gn_1_5420, Lsat_1_v5_gn_1_741, Lsat_1_v5_gn_2_11960, Lsat_1_v5_gn_2_12261, Lsat_1_v5_gn_2_131840, Lsat_1_v5_gn_2_132660, Lsat_1_v5_gn_2_21361, Lsat_1_v5_gn_3_109100, Lsat_1_v5_gn_3_136540, Lsat_1_v5_gn_3_53521, Lsat_1_v5_gn_4_176840, Lsat_1_v5_gn_4_2781, Lsat_1_v5_gn_4_29061, Lsat_1_v5_gn_4_98440, Lsat_1_v5_gn_5_149661, Lsat_1_v5_gn_5_164660, Lsat_1_v5_gn_5_23620, Lsat_1_v5_gn_5_33860, Lsat_1_v5_gn_5_91481, Lsat_1_v5_gn_6_27120, Lsat_1_v5_gn_6_341, Lsat_1_v5_gn_6_92441,
Lsat_1_v5_gn_7_17321, Lsat_1_v5_gn_7_29481, Lsat_1_v5_gn_7_34701, Lsat_1_v5_gn_7_79181, Lsat_1_v5_gn_8_11560, Lsat_1_v5_gn_8_33541, Lsat_1_v5_gn_8_380, Lsat_1_v5_gn_8_8061, Lsat_1_v5_gn_8_81680, Lsat_1_v5_gn_9_108940, Lsat_1_v5_gn_9_34640, Lsat_1_v5_gn_9_58420, Lsat_1_v5_gn_9_89900

Surveillance (68):
Lsat_1_v5_gn_0_37261, Lsat_1_v5_gn_1_24520, Lsat_1_v5_gn_1_47181, Lsat_1_v5_gn_1_57301, Lsat_1_v5_gn_1_59961, Lsat_1_v5_gn_2_103580, Lsat_1_v5_gn_2_116181, Lsat_1_v5_gn_2_2860, Lsat_1_v5_gn_2_2880, Lsat_1_v5_gn_2_30141, Lsat_1_v5_gn_2_38521, Lsat_1_v5_gn_2_55000, Lsat_1_v5_gn_2_57861, Lsat_1_v5_gn_2_67861, Lsat_1_v5_gn_2_73920, Lsat_1_v5_gn_2_8340, Lsat_1_v5_gn_2_98721, Lsat_1_v5_gn_3_104380, Lsat_1_v5_gn_3_136560, Lsat_1_v5_gn_3_35281, Lsat_1_v5_gn_3_92080, Lsat_1_v5_gn_4_135201, Lsat_1_v5_gn_4_175880, Lsat_1_v5_gn_4_183480, Lsat_1_v5_gn_4_33601,
Lsat_1_v5_gn_4_44320, Lsat_1_v5_gn_4_65500, Lsat_1_v5_gn_4_75321, Lsat_1_v5_gn_5_104301, Lsat_1_v5_gn_5_127821, Lsat_1_v5_gn_5_161440, Lsat_1_v5_gn_5_164641, Lsat_1_v5_gn_5_165461, Lsat_1_v5_gn_5_81421, Lsat_1_v5_gn_6_111041, Lsat_1_v5_gn_6_111060, Lsat_1_v5_gn_6_14400, Lsat_1_v5_gn_6_25801, Lsat_1_v5_gn_6_31721, Lsat_1_v5_gn_6_36740, Lsat_1_v5_gn_6_37161, Lsat_1_v5_gn_6_5781, Lsat_1_v5_gn_6_87500, Lsat_1_v5_gn_6_94760, Lsat_1_v5_gn_7_10221, Lsat_1_v5_gn_7_112280, Lsat_1_v5_gn_7_114340, Lsat_1_v5_gn_7_34720, Lsat_1_v5_gn_7_4980, Lsat_1_v5_gn_7_92221,
Lsat_1_v5_gn_7_95300, Lsat_1_v5_gn_8_137421, Lsat_1_v5_gn_8_155641, Lsat_1_v5_gn_8_18061, Lsat_1_v5_gn_8_33040, Lsat_1_v5_gn_8_37540, Lsat_1_v5_gn_8_47041, Lsat_1_v5_gn_8_48920, Lsat_1_v5_gn_8_63781, Lsat_1_v5_gn_8_69500, Lsat_1_v5_gn_8_75160, Lsat_1_v5_gn_9_1881, Lsat_1_v5_gn_9_20441, Lsat_1_v5_gn_9_21580, Lsat_1_v5_gn_9_45901, Lsat_1_v5_gn_9_48081, Lsat_1_v5_gn_9_69180, Lsat_1_v5_gn_9_89380

Modification (95):
Lsat_1_v5_gn_0_761, Lsat_1_v5_gn_1_106241, Lsat_1_v5_gn_1_12201, Lsat_1_v5_gn_1_28101, Lsat_1_v5_gn_1_32681, Lsat_1_v5_gn_1_36600, Lsat_1_v5_gn_1_37201, Lsat_1_v5_gn_1_3980, Lsat_1_v5_gn_1_39980, Lsat_1_v5_gn_1_5920, Lsat_1_v5_gn_1_5940, Lsat_1_v5_gn_1_65361, Lsat_1_v5_gn_2_108521, Lsat_1_v5_gn_2_29261, Lsat_1_v5_gn_2_5561, Lsat_1_v5_gn_2_5921, Lsat_1_v5_gn_2_82020, Lsat_1_v5_gn_2_8681, Lsat_1_v5_gn_2_89661, Lsat_1_v5_gn_2_93080, Lsat_1_v5_gn_3_100801, Lsat_1_v5_gn_3_13660, Lsat_1_v5_gn_3_6100, Lsat_1_v5_gn_3_74260, Lsat_1_v5_gn_3_7661,
Lsat_1_v5_gn_3_83521, Lsat_1_v5_gn_3_90261, Lsat_1_v5_gn_4_106140, Lsat_1_v5_gn_4_16040, Lsat_1_v5_gn_4_164460, Lsat_1_v5_gn_4_170241, Lsat_1_v5_gn_4_183181, Lsat_1_v5_gn_4_184340, Lsat_1_v5_gn_4_41160, Lsat_1_v5_gn_4_43120, Lsat_1_v5_gn_4_60101, Lsat_1_v5_gn_4_63901, Lsat_1_v5_gn_4_71781, Lsat_1_v5_gn_4_76300, Lsat_1_v5_gn_4_93521, Lsat_1_v5_gn_4_9761, Lsat_1_v5_gn_5_103901, Lsat_1_v5_gn_5_105181, Lsat_1_v5_gn_5_112681, Lsat_1_v5_gn_5_155380, Lsat_1_v5_gn_5_158981, Lsat_1_v5_gn_5_178620, Lsat_1_v5_gn_5_186200, Lsat_1_v5_gn_5_187580, Lsat_1_v5_gn_5_3221,
Lsat_1_v5_gn_5_37760, Lsat_1_v5_gn_5_41801, Lsat_1_v5_gn_5_45360, Lsat_1_v5_gn_5_80461, Lsat_1_v5_gn_5_81060, Lsat_1_v5_gn_5_90120, Lsat_1_v5_gn_5_99861, Lsat_1_v5_gn_6_117180, Lsat_1_v5_gn_6_33801, Lsat_1_v5_gn_6_46081, Lsat_1_v5_gn_6_55701, Lsat_1_v5_gn_6_55820, Lsat_1_v5_gn_6_55840, Lsat_1_v5_gn_6_67000, Lsat_1_v5_gn_7_105861, Lsat_1_v5_gn_7_110680, Lsat_1_v5_gn_7_5060, Lsat_1_v5_gn_7_57241, Lsat_1_v5_gn_7_74540, Lsat_1_v5_gn_7_9060, Lsat_1_v5_gn_8_126921, Lsat_1_v5_gn_8_13041, Lsat_1_v5_gn_8_160501, Lsat_1_v5_gn_8_167321, Lsat_1_v5_gn_8_167341,
Lsat_1_v5_gn_8_20021, Lsat_1_v5_gn_8_20461, Lsat_1_v5_gn_8_52560, Lsat_1_v5_gn_8_52600, Lsat_1_v5_gn_8_52620, Lsat_1_v5_gn_8_5361, Lsat_1_v5_gn_8_55360, Lsat_1_v5_gn_8_56761, Lsat_1_v5_gn_8_65441, Lsat_1_v5_gn_8_81281, Lsat_1_v5_gn_8_87621, Lsat_1_v5_gn_8_99960, Lsat_1_v5_gn_9_111301, Lsat_1_v5_gn_9_117961, Lsat_1_v5_gn_9_120180, Lsat_1_v5_gn_9_14440, Lsat_1_v5_gn_9_17140, Lsat_1_v5_gn_9_4580, Lsat_1_v5_gn_9_49781, Lsat_1_v5_gn_9_71340

Ribonuclease activities (23):
Lsat_1_v5_gn_1_26901, Lsat_1_v5_gn_1_61501, Lsat_1_v5_gn_2_7301, Lsat_1_v5_gn_3_120281, Lsat_1_v5_gn_4_100861, Lsat_1_v5_gn_4_107600, Lsat_1_v5_gn_4_73960, Lsat_1_v5_gn_5_100621, Lsat_1_v5_gn_5_103060, Lsat_1_v5_gn_5_167021, Lsat_1_v5_gn_5_36040, Lsat_1_v5_gn_5_92680, Lsat_1_v5_gn_6_100761, Lsat_1_v5_gn_6_40960, Lsat_1_v5_gn_6_87401, Lsat_1_v5_gn_7_107761, Lsat_1_v5_gn_7_24401, Lsat_1_v5_gn_7_80520, Lsat_1_v5_gn_7_94680, Lsat_1_v5_gn_8_112581, Lsat_1_v5_gn_8_29520, Lsat_1_v5_gn_8_90121, Lsat_1_v5_gn_9_12540

Chaperone activities (5):
Lsat_1_v5_gn_2_113200, Lsat_1_v5_gn_1_7420, Lsat_1_v5_gn_3_73060, Lsat_1_v5_gn_3_46880, Lsat_1_v5_gn_5_33160

MRNA sequestration (40):
Lsat_1_v5_gn_1_106881, Lsat_1_v5_gn_6_7601, Lsat_1_v5_gn_1_20440, Lsat_1_v5_gn_9_27341, Lsat_1_v5_gn_0_12780, Lsat_1_v5_gn_3_38741, Lsat_1_v5_gn_5_181261, Lsat_1_v5_gn_5_22601, Lsat_1_v5_gn_9_11460, Lsat_1_v5_gn_4_91421, Lsat_1_v5_gn_4_11780, Lsat_1_v5_gn_9_61640, Lsat_1_v5_gn_9_19740, Lsat_1_v5_gn_8_134720, Lsat_1_v5_gn_1_66300, Lsat_1_v5_gn_5_113180, Lsat_1_v5_gn_1_37821, Lsat_1_v5_gn_5_162440, Lsat_1_v5_gn_4_124120, Lsat_1_v5_gn_5_137001, Lsat_1_v5_gn_5_177501, Lsat_1_v5_gn_2_97741, Lsat_1_v5_gn_7_108681, Lsat_1_v5_gn_0_26720, Lsat_1_v5_gn_8_89240,
Lsat_1_v5_gn_7_17700, Lsat_1_v5_gn_1_128600, Lsat_1_v5_gn_1_75601, Lsat_1_v5_gn_8_85840, Lsat_1_v5_gn_0_27160, Lsat_1_v5_gn_7_87360, Lsat_1_v5_gn_8_88620, Lsat_1_v5_gn_2_124621, Lsat_1_v5_gn_4_20761, Lsat_1_v5_gn_8_11721, Lsat_1_v5_gn_5_110861, Lsat_1_v5_gn_5_139501, Lsat_1_v5_gn_1_29960, Lsat_1_v5_gn_4_85420, Lsat_1_v5_gn_3_97460

MRNA silencing (25):
Lsat_1_v5_gn_1_1860, Lsat_1_v5_gn_1_44761, Lsat_1_v5_gn_1_56161, Lsat_1_v5_gn_2_131641, Lsat_1_v5_gn_2_19760, Lsat_1_v5_gn_2_64920, Lsat_1_v5_gn_3_116081, Lsat_1_v5_gn_3_135321, Lsat_1_v5_gn_3_140760, Lsat_1_v5_gn_3_15721, Lsat_1_v5_gn_3_90320, Lsat_1_v5_gn_3_90381, Lsat_1_v5_gn_4_168960, Lsat_1_v5_gn_4_95940, Lsat_1_v5_gn_5_13800, Lsat_1_v5_gn_5_24161, Lsat_1_v5_gn_5_90720, Lsat_1_v5_gn_7_34341, Lsat_1_v5_gn_7_87800, Lsat_1_v5_gn_8_14881, Lsat_1_v5_gn_8_261, Lsat_1_v5_gn_8_7001, Lsat_1_v5_gn_9_54240, Lsat_1_v5_gn_9_54260, Lsat_1_v5_gn_9_79920

MapMan bin: RNA processing
Identifier: 16
Child terms with annotated genes: RNA processing > RNA 5'-end capping (7); RNA processing > messenger ribonucleoparticle (mRNP) export (34); RNA processing > organelle machinery (156); RNA processing > pre-mRNA splicing (177); RNA processing > RNA 3'-end processing (38); RNA processing > RNA surveillance (68); RNA processing > RNA modification (95); RNA processing > ribonuclease activities (23); RNA processing > RNA chaperone activities (5); RNA processing > mRNA sequestration (40); RNA processing > mRNA silencing (25)
